Organism: Manihot esculenta
Source: MapMan bin assignment (MapMan store resource 540)

Genes assigned to this bin (1):
- LOC110604705 (DNA-directed RNA polymerase III subunit 1)

MapMan bin: RNA biosynthesis > DNA-dependent RNA polymerase complexes > RNA polymerase III complex > subunit NRPC1
Identifier: 15.1.3.1
Parent bin: RNA biosynthesis > DNA-dependent RNA polymerase complexes > RNA polymerase III complex
